EMBL GEMs Peanut witches broom phytoplasma NTU2011: Glycerophospholipid metabolism
Organism: Peanut witches broom phytoplasma NTU2011
109 reactions and 6 genes.
The model file names no subsystems; reactions are grouped by the subsystem or pathway that their identifiers have in BiGG, VMH, KEGG or MetaCyc, so a group may be only a fragment of its pathway.

1. 2-acyl-glycerophospho-ethanolamine acyltransferase (n-C14:1) (2AGPEAT141)
   2-Acyl-sn-glycero-3-phosphoethanolamine (n-C14:1) + ATP + Tetradecenoate (n-C14:1) -> AMP + Phosphatidylethanolamine (ditetradec-7-enoyl, n-C14:1) + Diphosphate  (cytosol)

2. Acyl-(acyl carrier protein):phosphate acyltransferase (C12:0) (ACPPAT120)
   Dodecanoyl-ACP (n-C12:0ACP) + H+ + Phosphate -> Acyl carrier protein + Dodecanoly-phosphate (n-C12:0)  (cytosol)

3. Acyl-phosphate:glycerol-3-phosphate acyltransferase (C12:0) (APG3PAT120)
   Dodecanoly-phosphate (n-C12:0) + Glycerol 3-phosphate -> 1-dodecanoyl-sn-glycerol 3-phosphate + H+ + Phosphate  (cytosol)
   Genes: WP_004995293.1

4. 1-tetradecanoyl-sn-glycerol 3-phosphate O-acyltransferase (n-C12:0) (AGPAT120), EC 2.3.1.51
   1-dodecanoyl-sn-glycerol 3-phosphate + Dodecanoyl-ACP (n-C12:0ACP) -> Acyl carrier protein + 1,2-didodecanoyl-sn-glycerol 3-phosphate  (cytosol)
   Genes: WP_004994848.1

5. CDP-diacylglycerol synthetase (n-C12:0) (DASYN120), EC 2.7.7.41
   CTP + H+ + 1,2-didodecanoyl-sn-glycerol 3-phosphate -> CDP-1,2-didodecanoylglycerol + Diphosphate  (cytosol)
   Genes: WP_004995098.1

6. Phosphatidylglycerol synthase (n-C12:0) (PGSA120), EC 2.7.8.5
   CDP-1,2-didodecanoylglycerol + Glycerol 3-phosphate -> CMP + H+ + Phosphatidylglycerophosphate (didodecanoyl, n-C12:0)  (cytosol)
   Genes: WP_004994778.1

7. Phosphatidylserine syntase (n-C12:0) (PSSA120), EC 2.7.8.8
   CDP-1,2-didodecanoylglycerol + L-Serine -> CMP + H+ + Phosphatidylserine (didodecanoyl, n-C12:0)  (cytosol)

8. Phosphatidylserine decarboxylase (n-C12:0) (PSD120), EC 4.1.1.65
   H+ + Phosphatidylserine (didodecanoyl, n-C12:0) -> CO2 + Phosphatidylethanolamine (didodecanoyl, n-C12:0)  (cytosol)
   Genes: WP_004995120.1

9. Acyl-(acyl carrier protein):phosphate acyltransferase (C14:0) (ACPPAT140)
   H+ + Myristoyl-ACP (n-C14:0ACP) + Phosphate -> Acyl carrier protein + Tetradecanoyl-phosphate (n-C14:0)  (cytosol)

10. Acyl-phosphate:glycerol-3-phosphate acyltransferase (C14:0) (APG3PAT140)
   Glycerol 3-phosphate + Tetradecanoyl-phosphate (n-C14:0) -> 1-tetradecanoyl-sn-glycerol 3-phosphate + H+ + Phosphate  (cytosol)
   Genes: WP_004995293.1

11. 1-tetradecanoyl-sn-glycerol 3-phosphate O-acyltransferase (n-C14:0) (AGPAT140), EC 2.3.1.51
   1-tetradecanoyl-sn-glycerol 3-phosphate + Myristoyl-ACP (n-C14:0ACP) -> Acyl carrier protein + 1,2-ditetradecanoyl-sn-glycerol 3-phosphate  (cytosol)
   Genes: WP_004994848.1

12. CDP-diacylglycerol synthetase (n-C14:0) (DASYN140), EC 2.7.7.41
   CTP + H+ + 1,2-ditetradecanoyl-sn-glycerol 3-phosphate -> CDP-1,2-ditetradecanoylglycerol + Diphosphate  (cytosol)
   Genes: WP_004995098.1

13. Phosphatidylglycerol synthase (n-C14:0) (PGSA140)
   CDP-1,2-ditetradecanoylglycerol + Glycerol 3-phosphate -> CMP + H+ + Phosphatidylglycerophosphate (ditetradecanoyl, n-C14:0)  (cytosol)
   Genes: WP_004994778.1

14. Phosphatidylserine syntase (n-C14:0) (PSSA140)
   CDP-1,2-ditetradecanoylglycerol + L-Serine -> CMP + H+ + Phosphatidylserine (ditetradecanoyl, n-C14:0)  (cytosol)

15. Phosphatidylserine decarboxylase (n-C14:0) (PSD140)
   H+ + Phosphatidylserine (ditetradecanoyl, n-C14:0) -> CO2 + Phosphatidylethanolamine (ditetradecanoyl, n-C14:0)  (cytosol)
   Genes: WP_004995120.1

16. Acyl-(acyl carrier protein):phosphate acyltransferase (C14:1) (ACPPAT141)
   H+ + Phosphate + Cis-tetradec-7-enoyl-[acyl-carrier protein] (n-C14:1) -> Acyl carrier protein + Tetradecanoyl-phosphate (n-C14:1)  (cytosol)

17. Acyl-phosphate:glycerol-3-phosphate acyltransferase (C14:1) (APG3PAT141)
   Glycerol 3-phosphate + Tetradecanoyl-phosphate (n-C14:1) -> 1-tetradec-7-enoyl-sn-glycerol 3-phosphate + H+ + Phosphate  (cytosol)
   Genes: WP_004995293.1

18. 1-tetradec-7-enoyl-sn-glycerol 3-phosphate O-acyltransferase (n-C14:1) (AGPAT141), EC 2.3.1.51
   1-tetradec-7-enoyl-sn-glycerol 3-phosphate + Cis-tetradec-7-enoyl-[acyl-carrier protein] (n-C14:1) -> Acyl carrier protein + 1,2-ditetradec-7-enoyl-sn-glycerol 3-phosphate  (cytosol)
   Genes: WP_004994848.1

19. Acyl-(acyl carrier protein):phosphate acyltransferase (C16:0) (ACPPAT160)
   H+ + Palmitoyl-ACP (n-C16:0ACP) + Phosphate -> Acyl carrier protein + Hexadecanoyl-phosphate (n-C16:0)  (cytosol)

20. Acyl-phosphate:glycerol-3-phosphate acyltransferase (C16:0) (APG3PAT160)
   Glycerol 3-phosphate + Hexadecanoyl-phosphate (n-C16:0) -> 1-hexadecanoyl-sn-glycerol 3-phosphate + H+ + Phosphate  (cytosol)
   Genes: WP_004995293.1

21. 1-hexadecanoyl-sn-glycerol 3-phosphate O-acyltransferase (n-C16:0) (AGPAT160), EC 2.3.1.51
   1-hexadecanoyl-sn-glycerol 3-phosphate + Palmitoyl-ACP (n-C16:0ACP) -> Acyl carrier protein + 1,2-dihexadecanoyl-sn-glycerol 3-phosphate  (cytosol)
   Genes: WP_004994848.1

22. CDP-diacylglycerol synthetase (n-C16:0) (DASYN160), EC 2.7.7.41
   CTP + H+ + 1,2-dihexadecanoyl-sn-glycerol 3-phosphate -> CDP-1,2-dihexadecanoylglycerol + Diphosphate  (cytosol)
   Genes: WP_004995098.1

23. Phosphatidylglycerol synthase (n-C16:0) (PGSA160), EC 2.7.8.5
   CDP-1,2-dihexadecanoylglycerol + Glycerol 3-phosphate -> CMP + H+ + Phosphatidylglycerophosphate (dihexadecanoyl, n-C16:0)  (cytosol)
   Genes: WP_004994778.1

24. Phosphatidylserine syntase (n-C16:0) (PSSA160), EC 2.7.8.8
   CDP-1,2-dihexadecanoylglycerol + L-Serine -> CMP + H+ + Phosphatidylserine (dihexadecanoyl, n-C16:0)  (cytosol)

25. Phosphatidylserine decarboxylase (n-C16:0) (PSD160), EC 4.1.1.65
   H+ + Phosphatidylserine (dihexadecanoyl, n-C16:0) -> CO2 + Phosphatidylethanolamine (dihexadecanoyl, n-C16:0)  (cytosol)
   Genes: WP_004995120.1

26. Acyl-(acyl carrier protein):phosphate acyltransferase (C16:1) (ACPPAT161)
   H+ + Cis-hexadec-9-enoyl-[acyl-carrier protein] (n-C16:1) + Phosphate -> Acyl carrier protein + Hexadecanoyl-phosphate (n-C16:1)  (cytosol)

27. Acyl-phosphate:glycerol-3-phosphate acyltransferase (C16:1) (APG3PAT161)
   Glycerol 3-phosphate + Hexadecanoyl-phosphate (n-C16:1) -> 1-hexadec-9-enoyl-sn-glycerol 3-phosphate + H+ + Phosphate  (cytosol)
   Genes: WP_004995293.1

28. 1-hexadec-7-enoyl-sn-glycerol 3-phosphate O-acyltransferase (n-C16:1) (AGPAT161), EC 2.3.1.51
   1-hexadec-9-enoyl-sn-glycerol 3-phosphate + Cis-hexadec-9-enoyl-[acyl-carrier protein] (n-C16:1) -> Acyl carrier protein + 1,2-dihexadec-9-enoyl-sn-glycerol 3-phosphate  (cytosol)
   Genes: WP_004994848.1

29. CDP-diacylglycerol synthetase (n-C16:1) (DASYN161), EC 2.7.7.41
   CTP + H+ + 1,2-dihexadec-9-enoyl-sn-glycerol 3-phosphate -> CDP-1,2-dihexadec-9-enoylglycerol + Diphosphate  (cytosol)
   Genes: WP_004995098.1

30. Phosphatidylglycerol synthase (n-C16:1) (PGSA161), EC 2.7.8.5
   CDP-1,2-dihexadec-9-enoylglycerol + Glycerol 3-phosphate -> CMP + H+ + Phosphatidylglycerophosphate (dihexadec-9-enoyl, n-C16:1)  (cytosol)
   Genes: WP_004994778.1

31. Phosphatidylglycerol phosphate phosphatase (n-C16:1) (PGPP161), EC 3.1.3.27
   H2O + Phosphatidylglycerophosphate (dihexadec-9-enoyl, n-C16:1) -> Phosphatidylglycerol (dihexadec-9-enoyl, n-C16:1) + Phosphate  (cytosol)

32. Acyl-(acyl carrier protein):phosphate acyltransferase (C18:0) (ACPPAT180)
   H+ + Octadecanoyl-ACP (n-C18:0ACP) + Phosphate -> Acyl carrier protein + Octadecanoyl-phosphate (n-C18:0)  (cytosol)

33. Acyl-phosphate:glycerol-3-phosphate acyltransferase (C18:0) (APG3PAT180)
   Glycerol 3-phosphate + Octadecanoyl-phosphate (n-C18:0) -> 1-octadecanoyl-sn-glycerol 3-phosphate + H+ + Phosphate  (cytosol)
   Genes: WP_004995293.1

34. 1-octadecanoyl-sn-glycerol 3-phosphate O-acyltransferase (n-C18:0) (AGPAT180), EC 2.3.1.51
   1-octadecanoyl-sn-glycerol 3-phosphate + Octadecanoyl-ACP (n-C18:0ACP) -> Acyl carrier protein + 1,2-dioctadecanoyl-sn-glycerol 3-phosphate  (cytosol)
   Genes: WP_004994848.1

35. CDP-diacylglycerol synthetase (n-C18:0) (DASYN180), EC 2.7.7.41
   CTP + H+ + 1,2-dioctadecanoyl-sn-glycerol 3-phosphate -> CDP-1,2-dioctadecanoylglycerol + Diphosphate  (cytosol)
   Genes: WP_004995098.1

36. Phosphatidylglycerol synthase (n-C18:0) (PGSA180), EC 2.7.8.5
   CDP-1,2-dioctadecanoylglycerol + Glycerol 3-phosphate -> CMP + H+ + Phosphatidylglycerophosphate (dioctadecanoyl, n-C18:0)  (cytosol)
   Genes: WP_004994778.1

37. Phosphatidylserine syntase (n-C18:0) (PSSA180), EC 2.7.8.8
   CDP-1,2-dioctadecanoylglycerol + L-Serine -> CMP + H+ + Phosphatidylserine (dioctadecanoyl, n-C18:0)  (cytosol)

38. Phosphatidylserine decarboxylase (n-C18:0) (PSD180), EC 4.1.1.65
   H+ + Phosphatidylserine (dioctadecanoyl, n-C18:0) -> CO2 + Phosphatidylethanolamine (dioctadecanoyl, n-C18:0)  (cytosol)
   Genes: WP_004995120.1

39. Acyl-(acyl carrier protein):phosphate acyltransferase (C18:1) (ACPPAT181)
   H+ + Cis-octadec-11-enoyl-[acyl-carrier protein] (n-C18:1) + Phosphate -> Acyl carrier protein + Octadecanoyl-phosphate (n-C18:1)  (cytosol)

40. Acyl-phosphate:glycerol-3-phosphate acyltransferase (C18:1) (APG3PAT181)
   Glycerol 3-phosphate + Octadecanoyl-phosphate (n-C18:1) -> 1-octadec-11-enoyl-sn-glycerol 3-phosphate + H+ + Phosphate  (cytosol)
   Genes: WP_004995293.1

41. 1-octadec-7-enoyl-sn-glycerol 3-phosphate O-acyltransferase (n-C18:1) (AGPAT181), EC 2.3.1.51
   1-octadec-11-enoyl-sn-glycerol 3-phosphate + Cis-octadec-11-enoyl-[acyl-carrier protein] (n-C18:1) -> Acyl carrier protein + 1,2-dioctadec-11-enoyl-sn-glycerol 3-phosphate  (cytosol)
   Genes: WP_004994848.1

42. CDP-diacylglycerol synthetase (n-C18:1) (DASYN181), EC 2.7.7.41
   CTP + H+ + 1,2-dioctadec-11-enoyl-sn-glycerol 3-phosphate -> CDP-1,2-dioctadec-11-enoylglycerol + Diphosphate  (cytosol)
   Genes: WP_004995098.1

43. Phosphatidylglycerol synthase (n-C18:1) (PGSA181), EC 2.7.8.5
   CDP-1,2-dioctadec-11-enoylglycerol + Glycerol 3-phosphate -> CMP + H+ + Phosphatidylglycerophosphate (dioctadec-11-enoyl, n-C18:1)  (cytosol)
   Genes: WP_004994778.1

44. Phosphatidylserine syntase (n-C18:1) (PSSA181), EC 2.7.8.8
   CDP-1,2-dioctadec-11-enoylglycerol + L-Serine -> CMP + H+ + Phosphatidylserine (dioctadec-11-enoyl, n-C18:1)  (cytosol)

45. Phosphatidylserine decarboxylase (n-C18:1) (PSD181), EC 4.1.1.65
   H+ + Phosphatidylserine (dioctadec-11-enoyl, n-C18:1) -> CO2 + Phosphatidylethanolamine (dioctadec-11-enoyl, n-C18:1)  (cytosol)
   Genes: WP_004995120.1

46. Diacylglycerol kinase (n-C12:0) (DAGK120)
   1,2-Diacyl-sn-glycerol (didodecanoyl, n-C12:0) + ATP -> ADP + H+ + 1,2-didodecanoyl-sn-glycerol 3-phosphate  (cytosol)

47. Diacylglycerol kinase (n-C14:0) (DAGK140)
   1,2-Diacyl-sn-glycerol (ditetradecanoyl, n-C14:0) + ATP -> ADP + H+ + 1,2-ditetradecanoyl-sn-glycerol 3-phosphate  (cytosol)

48. Diacylglycerol kinase (n-C16:0) (DAGK160), EC 2.7.1.107
   1,2-Diacyl-sn-glycerol (dihexadecanoyl, n-C16:0) + ATP -> ADP + H+ + 1,2-dihexadecanoyl-sn-glycerol 3-phosphate  (cytosol)

49. Diacylglycerol kinase (n-C16:1) (DAGK161)
   1,2-Diacyl-sn-glycerol (dihexadec-9-enoyl, n-C16:1) + ATP -> ADP + H+ + 1,2-dihexadec-9-enoyl-sn-glycerol 3-phosphate  (cytosol)

50. Diacylglycerol kinase (n-C18:0) (DAGK180)
   1,2-Diacyl-sn-glycerol (dioctadecanoyl, n-C18:0) + ATP -> ADP + H+ + 1,2-dioctadecanoyl-sn-glycerol 3-phosphate  (cytosol)

51. Diacylglycerol kinase (n-C18:1) (DAGK181)
   1,2-Diacyl-sn-glycerol (dioctadec-11-enoyl, n-C18:1) + ATP -> ADP + H+ + 1,2-dioctadec-11-enoyl-sn-glycerol 3-phosphate  (cytosol)

52. Lysophospholipase L2 (2-acylglycerophosphoethanolamine, n-C12:0) (LPLIPAL2E120)
   2-Acyl-sn-glycero-3-phosphoethanolamine (n-C12:0) + H2O -> Dodecanoate (n-C12:0) + Sn-Glycero-3-phosphoethanolamine + H+  (cytosol)

53. 2-acyl-glycerophospho-glycerol acyltransferase (n-C12:0) (2AGPGAT120)
   2-Acyl-sn-glycero-3-phosphoglycerol (n-C12:0) + ATP + Dodecanoate (n-C12:0) -> AMP + Phosphatidylglycerol (didodecanoyl, n-C12:0) + Diphosphate  (cytosol)

54. Glycerophosphodiester phosphodiesterase (Glycerophosphoethanolamine) (GPDDA2), EC 3.1.4.46
   Sn-Glycero-3-phosphoethanolamine + H2O -> Ethanolamine + Glycerol 3-phosphate + H+  (cytosol)

55. Lysophospholipase L2 (2-acylglycerophosphoethanolamine, n-C14:0) (LPLIPAL2E140)
   2-Acyl-sn-glycero-3-phosphoethanolamine (n-C14:0) + H2O -> Sn-Glycero-3-phosphoethanolamine + H+ + Tetradecanoate (n-C14:0)  (cytosol)

56. 2-acyl-glycerophospho-glycerol acyltransferase (n-C14:0) (2AGPGAT140)
   2-Acyl-sn-glycero-3-phosphoglycerol (n-C14:0) + ATP + Tetradecanoate (n-C14:0) -> AMP + Phosphatidylglycerol (ditetradecanoyl, n-C14:0) + Diphosphate  (cytosol)

57. Lysophospholipase L2 (2-acylglycerophosphoethanolamine, n-C16:0) (LPLIPAL2E160), EC 3.1.1.5
   2-Acyl-sn-glycero-3-phosphoethanolamine (n-C16:0) + H2O -> Sn-Glycero-3-phosphoethanolamine + H+ + Hexadecanoate (n-C16:0)  (cytosol)
   Genes: WP_004995420.1

58. 2-acyl-glycerophospho-glycerol acyltransferase (n-C16:0) (2AGPGAT160)
   2-Acyl-sn-glycero-3-phosphoglycerol (n-C16:0) + ATP + Hexadecanoate (n-C16:0) -> AMP + Phosphatidylglycerol (dihexadecanoyl, n-C16:0) + Diphosphate  (cytosol)

59. Lysophospholipase L2 (2-acylglycerophosphoethanolamine, n-C18:0) (LPLIPAL2E180), EC 3.1.1.5
   2-Acyl-sn-glycero-3-phosphoethanolamine (n-C18:0) + H2O -> Sn-Glycero-3-phosphoethanolamine + H+ + Octadecanoate (n-C18:0)  (cytosol)
   Genes: WP_004995420.1

60. 2-acyl-glycerophospho-glycerol acyltransferase (n-C18:0) (2AGPGAT180)
   2-Acyl-sn-glycero-3-phosphoglycerol (n-C18:0) + ATP + Octadecanoate (n-C18:0) -> AMP + Phosphatidylglycerol (dioctadecanoyl, n-C18:0) + Diphosphate  (cytosol)

61. Lysophospholipase L2 (2-acylglycerophosphoethanolamine, n-C18:1) (LPLIPAL2E181)
   2-Acyl-sn-glycero-3-phosphoethanolamine (n-C18:1) + H2O -> Sn-Glycero-3-phosphoethanolamine + H+ + Octadecenoate (n-C18:1)  (cytosol)

62. 2-acyl-glycerophospho-glycerol acyltransferase (n-C18:1) (2AGPGAT181)
   2-Acyl-sn-glycero-3-phosphoglycerol (n-C18:1) + ATP + Octadecenoate (n-C18:1) -> AMP + Phosphatidylglycerol (dioctadec-11-enoyl, n-C18:1) + Diphosphate  (cytosol)

63. Phosphatidylglycerol phosphate phosphatase (periplasm, n-C14:0) (PGPP120pp), EC 3.1.3.27
   H2O + Phosphatidylglycerophosphate (didodecanoyl, n-C12:0) -> Phosphatidylglycerol (didodecanoyl, n-C12:0) + Phosphate  (periplasm)

64. Cardiolipin synthase (periplasmic, n-C12:0) (CLPNS120pp)
   2 Phosphatidylglycerol (didodecanoyl, n-C12:0) <-> Cardiolipin (tetradodecanoyl, n-C12:0) + Glycerol  (periplasm)

65. Cardiolipin hydrolase (periplasm, n-C12:0) (CLPNH120pp)
   Cardiolipin (tetradodecanoyl, n-C12:0) + H2O -> H+ + 1,2-didodecanoyl-sn-glycerol 3-phosphate + Phosphatidylglycerol (didodecanoyl, n-C12:0)  (periplasm)

66. Phosphatidate phosphatase (periplasmic, n-C12:0) (PAPA120pp)
   H2O + 1,2-didodecanoyl-sn-glycerol 3-phosphate -> 1,2-Diacyl-sn-glycerol (didodecanoyl, n-C12:0) + Phosphate  (periplasm)

67. Phospholipase A1 (phosphatidylglycerol, n-C12:0) (periplasm) (PLIPA1G120pp)
   H2O + Phosphatidylglycerol (didodecanoyl, n-C12:0) -> 2-Acyl-sn-glycero-3-phosphoglycerol (n-C12:0) + Dodecanoate (n-C12:0) + H+  (periplasm)

68. Cardiolipin synthase (periplasmic, n-C14:0) (CLPNS140pp)
   2 Phosphatidylglycerol (ditetradecanoyl, n-C14:0) <-> Cardiolipin (tetratetradecanoyl, n-C14:0) + Glycerol  (periplasm)

69. Cardiolipin hydrolase (periplasm, n-C14:0) (CLPNH140pp)
   Cardiolipin (tetratetradecanoyl, n-C14:0) + H2O -> H+ + 1,2-ditetradecanoyl-sn-glycerol 3-phosphate + Phosphatidylglycerol (ditetradecanoyl, n-C14:0)  (periplasm)

70. Phosphatidate phosphatase (periplasmic, n-C14:0) (PAPA140pp)
   H2O + 1,2-ditetradecanoyl-sn-glycerol 3-phosphate -> 1,2-Diacyl-sn-glycerol (ditetradecanoyl, n-C14:0) + Phosphate  (periplasm)

71. Phospholipase A2 (phosphatidate, n-C14:0) (periplasm) (PLIPA2A140pp), EC 3.1.1.4
   H2O + 1,2-ditetradecanoyl-sn-glycerol 3-phosphate -> 1-tetradecanoyl-sn-glycerol 3-phosphate + H+ + Tetradecanoate (n-C14:0)  (periplasm)

72. Lysophospholipase L1 (2-acylglycerophosphotidate, n-C14:0) (periplasm) (LPLIPAL1A140pp), EC 3.1.1.5
   1-tetradecanoyl-sn-glycerol 3-phosphate + H2O -> Glycerol 3-phosphate + H+ + Tetradecanoate (n-C14:0)  (periplasm)

73. Phospholipase A1 (phosphatidylglycerol, n-C14:0) (periplasm) (PLIPA1G140pp)
   H2O + Phosphatidylglycerol (ditetradecanoyl, n-C14:0) -> 2-Acyl-sn-glycero-3-phosphoglycerol (n-C14:0) + H+ + Tetradecanoate (n-C14:0)  (periplasm)

74. Cardiolipin synthase (periplasmic, n-C16:0) (CLPNS160pp)
   2 Phosphatidylglycerol (dihexadecanoyl, n-C16:0) <-> Cardiolipin (tetrahexadecanoyl, n-C16:0) + Glycerol  (periplasm)

75. Cardiolipin hydrolase (periplasm, n-C16:0) (CLPNH160pp)
   Cardiolipin (tetrahexadecanoyl, n-C16:0) + H2O -> H+ + 1,2-dihexadecanoyl-sn-glycerol 3-phosphate + Phosphatidylglycerol (dihexadecanoyl, n-C16:0)  (periplasm)

76. Phosphatidate phosphatase (periplasmic, n-C16:0) (PAPA160pp), EC 3.1.3.4
   H2O + 1,2-dihexadecanoyl-sn-glycerol 3-phosphate -> 1,2-Diacyl-sn-glycerol (dihexadecanoyl, n-C16:0) + Phosphate  (periplasm)

77. Phospholipase A2 (phosphatidate, n-C16:0) (periplasm) (PLIPA2A160pp), EC 3.1.1.4
   H2O + 1,2-dihexadecanoyl-sn-glycerol 3-phosphate -> 1-hexadecanoyl-sn-glycerol 3-phosphate + H+ + Hexadecanoate (n-C16:0)  (periplasm)

78. Lysophospholipase L1 (2-acylglycerophosphotidate, n-C16:0) (periplasm) (LPLIPAL1A160pp), EC 3.1.1.5
   1-hexadecanoyl-sn-glycerol 3-phosphate + H2O -> Glycerol 3-phosphate + H+ + Hexadecanoate (n-C16:0)  (periplasm)

79. Phospholipase A1 (phosphatidylglycerol, n-C16:0) (periplasm) (PLIPA1G160pp)
   H2O + Phosphatidylglycerol (dihexadecanoyl, n-C16:0) -> 2-Acyl-sn-glycero-3-phosphoglycerol (n-C16:0) + H+ + Hexadecanoate (n-C16:0)  (periplasm)

80. Cardiolipin synthase (periplasmic, n-C16:1) (CLPNS161pp)
   2 Phosphatidylglycerol (dihexadec-9-enoyl, n-C16:1) <-> Cardiolipin (tetrahexadec-9-enoyl, n-C16:1) + Glycerol  (periplasm)

81. Cardiolipin hydrolase (periplasm, n-C16:1) (CLPNH161pp)
   Cardiolipin (tetrahexadec-9-enoyl, n-C16:1) + H2O -> H+ + 1,2-dihexadec-9-enoyl-sn-glycerol 3-phosphate + Phosphatidylglycerol (dihexadec-9-enoyl, n-C16:1)  (periplasm)

82. Phosphatidate phosphatase (periplasmic, n-C16:1) (PAPA161pp)
   H2O + 1,2-dihexadec-9-enoyl-sn-glycerol 3-phosphate -> 1,2-Diacyl-sn-glycerol (dihexadec-9-enoyl, n-C16:1) + Phosphate  (periplasm)

83. Phospholipase A2 (phosphatidate, n-C16:1) (periplasm) (PLIPA2A161pp)
   H2O + 1,2-dihexadec-9-enoyl-sn-glycerol 3-phosphate -> 1-hexadec-9-enoyl-sn-glycerol 3-phosphate + H+ + Hexadecenoate (n-C16:1)  (periplasm)

84. Lysophospholipase L1 (2-acylglycerophosphotidate, n-C16:1) (periplasm) (LPLIPAL1A161pp)
   1-hexadec-9-enoyl-sn-glycerol 3-phosphate + H2O -> Glycerol 3-phosphate + H+ + Hexadecenoate (n-C16:1)  (periplasm)

85. Cardiolipin synthase (periplasmic, n-C18:0) (CLPNS180pp)
   2 Phosphatidylglycerol (dioctadecanoyl, n-C18:0) <-> Cardiolipin (tetraoctadecanoyl, n-C18:0) + Glycerol  (periplasm)

86. Cardiolipin hydrolase (periplasm, n-C18:0) (CLPNH180pp)
   Cardiolipin (tetraoctadecanoyl, n-C18:0) + H2O -> H+ + 1,2-dioctadecanoyl-sn-glycerol 3-phosphate + Phosphatidylglycerol (dioctadecanoyl, n-C18:0)  (periplasm)

87. Phosphatidate phosphatase (periplasmic, n-C18:0) (PAPA180pp)
   H2O + 1,2-dioctadecanoyl-sn-glycerol 3-phosphate -> 1,2-Diacyl-sn-glycerol (dioctadecanoyl, n-C18:0) + Phosphate  (periplasm)

88. Phospholipase A2 (phosphatidate, n-C18:0) (periplasm) (PLIPA2A180pp), EC 3.1.1.4
   H2O + 1,2-dioctadecanoyl-sn-glycerol 3-phosphate -> 1-octadecanoyl-sn-glycerol 3-phosphate + H+ + Octadecanoate (n-C18:0)  (periplasm)

89. Lysophospholipase L1 (2-acylglycerophosphotidate, n-C18:0) (periplasm) (LPLIPAL1A180pp), EC 3.1.1.5
   1-octadecanoyl-sn-glycerol 3-phosphate + H2O -> Glycerol 3-phosphate + H+ + Octadecanoate (n-C18:0)  (periplasm)

90. Phospholipase A1 (phosphatidylglycerol, n-C18:0) (periplasm) (PLIPA1G180pp)
   H2O + Phosphatidylglycerol (dioctadecanoyl, n-C18:0) -> 2-Acyl-sn-glycero-3-phosphoglycerol (n-C18:0) + H+ + Octadecanoate (n-C18:0)  (periplasm)

91. Cardiolipin synthase (periplasmic, n-C18:1) (CLPNS181pp)
   2 Phosphatidylglycerol (dioctadec-11-enoyl, n-C18:1) <-> Cardiolipin (tetraoctadec-11-enoyl, n-C18:1) + Glycerol  (periplasm)

92. Cardiolipin hydrolase (periplasm, n-C18:1) (CLPNH181pp)
   Cardiolipin (tetraoctadec-11-enoyl, n-C18:1) + H2O -> H+ + 1,2-dioctadec-11-enoyl-sn-glycerol 3-phosphate + Phosphatidylglycerol (dioctadec-11-enoyl, n-C18:1)  (periplasm)

93. Phosphatidate phosphatase (periplasmic, n-C18:1) (PAPA181pp)
   H2O + 1,2-dioctadec-11-enoyl-sn-glycerol 3-phosphate -> 1,2-Diacyl-sn-glycerol (dioctadec-11-enoyl, n-C18:1) + Phosphate  (periplasm)

94. Phospholipase A2 (phosphatidate, n-C18:1) (periplasm) (PLIPA2A181pp)
   H2O + 1,2-dioctadec-11-enoyl-sn-glycerol 3-phosphate -> 1-octadec-11-enoyl-sn-glycerol 3-phosphate + H+ + Octadecenoate (n-C18:1)  (periplasm)

95. Lysophospholipase L1 (2-acylglycerophosphotidate, n-C18:1) (periplasm) (LPLIPAL1A181pp)
   1-octadec-11-enoyl-sn-glycerol 3-phosphate + H2O -> Glycerol 3-phosphate + H+ + Octadecenoate (n-C18:1)  (periplasm)

96. Phospholipase A1 (phosphatidylglycerol, n-C18:1) (periplasm) (PLIPA1G181pp)
   H2O + Phosphatidylglycerol (dioctadec-11-enoyl, n-C18:1) -> 2-Acyl-sn-glycero-3-phosphoglycerol (n-C18:1) + H+ + Octadecenoate (n-C18:1)  (periplasm)

97. Phosphatidylglycerol phosphate phosphatase (periplasm, n-C14:0) (PGPP140pp)
   H2O + Phosphatidylglycerophosphate (ditetradecanoyl, n-C14:0) -> Phosphatidylglycerol (ditetradecanoyl, n-C14:0) + Phosphate  (periplasm)

98. Phosphatidylglycerol phosphate phosphatase (periplasm, n-C16:0) (PGPP160pp), EC 3.1.3.27
   H2O + Phosphatidylglycerophosphate (dihexadecanoyl, n-C16:0) -> Phosphatidylglycerol (dihexadecanoyl, n-C16:0) + Phosphate  (periplasm)

99. Phosphatidylglycerol phosphate phosphatase (periplasm, n-C16:1) (PGPP161pp), EC 3.1.3.27
   H2O + Phosphatidylglycerophosphate (dihexadec-9-enoyl, n-C16:1) -> Phosphatidylglycerol (dihexadec-9-enoyl, n-C16:1) + Phosphate  (periplasm)

100. Phosphatidylglycerol phosphate phosphatase (periplasm, n-C18:0) (PGPP180pp), EC 3.1.3.27
   H2O + Phosphatidylglycerophosphate (dioctadecanoyl, n-C18:0) -> Phosphatidylglycerol (dioctadecanoyl, n-C18:0) + Phosphate  (periplasm)

101. Phosphatidylglycerol phosphate phosphatase (periplasm, n-C18:1) (PGPP181pp), EC 3.1.3.27
   H2O + Phosphatidylglycerophosphate (dioctadec-11-enoyl, n-C18:1) -> Phosphatidylglycerol (dioctadec-11-enoyl, n-C18:1) + Phosphate  (periplasm)

102. Phospholipase A1 (phosphatidylethanolamine, n-C12:0) (periplasm) (PLIPA1E120pp)
   H2O + Phosphatidylethanolamine (didodecanoyl, n-C12:0) -> 2-Acyl-sn-glycero-3-phosphoethanolamine (n-C12:0) + Dodecanoate (n-C12:0) + H+  (periplasm)

103. Phospholipase A1 (phosphatidylethanolamine, n-C14:0) (periplasm) (PLIPA1E140pp)
   H2O + Phosphatidylethanolamine (ditetradecanoyl, n-C14:0) -> 2-Acyl-sn-glycero-3-phosphoethanolamine (n-C14:0) + H+ + Tetradecanoate (n-C14:0)  (periplasm)

104. Phospholipase A1 (phosphatidylethanolamine, n-C14:1) (periplasm) (PLIPA1E141pp)
   H2O + Phosphatidylethanolamine (ditetradec-7-enoyl, n-C14:1) -> 2-Acyl-sn-glycero-3-phosphoethanolamine (n-C14:1) + H+ + Tetradecenoate (n-C14:1)  (periplasm)

105. Phospholipase A1 (phosphatidylethanolamine, n-C16:0) (periplasm) (PLIPA1E160pp), EC 3.1.1.32
   H2O + Phosphatidylethanolamine (dihexadecanoyl, n-C16:0) -> 2-Acyl-sn-glycero-3-phosphoethanolamine (n-C16:0) + H+ + Hexadecanoate (n-C16:0)  (periplasm)

106. Phospholipase A1 (phosphatidylethanolamine, n-C18:0) (periplasm) (PLIPA1E180pp), EC 3.1.1.32
   H2O + Phosphatidylethanolamine (dioctadecanoyl, n-C18:0) -> 2-Acyl-sn-glycero-3-phosphoethanolamine (n-C18:0) + H+ + Octadecanoate (n-C18:0)  (periplasm)

107. Phospholipase A1 (phosphatidylethanolamine, n-C18:1) (periplasm) (PLIPA1E181pp)
   H2O + Phosphatidylethanolamine (dioctadec-11-enoyl, n-C18:1) -> 2-Acyl-sn-glycero-3-phosphoethanolamine (n-C18:1) + H+ + Octadecenoate (n-C18:1)  (periplasm)

108. Phospholipase A2 (phosphatidate, n-C14:1) (periplasm) (PLIPA2A141pp), EC 3.1.1.4
   H2O + 1,2-ditetradec-7-enoyl-sn-glycerol 3-phosphate -> 1-tetradec-7-enoyl-sn-glycerol 3-phosphate + H+ + Tetradecenoate (n-C14:1)  (periplasm)

109. Lysophospholipase L1 (2-acylglycerophosphotidate, n-C14:1) (periplasm) (LPLIPAL1A141pp), EC 3.1.1.5
   1-tetradec-7-enoyl-sn-glycerol 3-phosphate + H2O -> Glycerol 3-phosphate + H+ + Tetradecenoate (n-C14:1)  (periplasm)